# Coenzyme metabolism > iron-sulfur cluster assembly machinery > cytosolic CIA system > assembly phase > scaffold protein (NBP35)

Organism: Lonicera japonica
Source: MapMan bin assignment (PLAZA 5.0)

Genes assigned to this bin (1):
- Lju41A47T20

Identifier: 7.11.3.1.2
Parent bin: Coenzyme metabolism > iron-sulfur cluster assembly machinery > cytosolic CIA system > assembly phase
